Organism: Belliella baltica DSM 15883. Proteins placed by automatic annotation (unreviewed entries).

Sub-pathway: D-glyceraldehyde 3-phosphate and acetaldehyde from 2-deoxy-alpha-D-ribose 1-phosphate
Step 2 of 2: deoxyribose-phosphate aldolase (EC 4.1.2.4). Genes: deoC (Belba_1492, I3Z4D8)
  2-deoxy-D-ribose 5-phosphate = D-glyceraldehyde 3-phosphate + acetaldehyde [RHEA:12821]

Pathway: 2-deoxy-D-ribose 1-phosphate degradation (carbohydrate degradation) in Belliella baltica DSM 15883.
